A KEGG organism pathway
Organism: Candidatus Atelocyanobacterium thalassa (Prokaryotes > Bacteria > Cyanobacteriota > Atelocyanobacterium)
Projected from a reference pathway through KEGG orthologs, so not all of it need apply to this organism.

## Reaction sequence 1
(1) Glycine + Lipoylprotein <=> [Protein]-S8-aminomethyldihydrolipoyllysine + CO2 (R03425, EC 1.4.4.2). Catalysed by glycine cleavage system P protein (glycine dehydrogenase): UCYN_04750.
(2) [Protein]-S8-aminomethyldihydrolipoyllysine + Tetrahydrofolate <=> Dihydrolipoylprotein + 5,10-Methylenetetrahydrofolate + Ammonia (R04125, EC 2.1.2.10). Catalysed by glycine cleavage system T protein (aminomethyltransferase): UCYN_11620.
(3) Dihydrolipoylprotein => Lipoylprotein. Dihydrolipoylprotein + NAD+ <=> Lipoylprotein + NADH + H+ (R03815, EC 1.8.1.4). Catalysed by dihydrolipoyl dehydrogenase: UCYN_04240.
(4) From the substrate of step 2: Glycine + Tetrahydrofolate => Ammonia + 5,10-Methylenetetrahydrofolate. Glycine + Tetrahydrofolate + NAD+ <=> 5,10-Methylenetetrahydrofolate + Ammonia + CO2 + NADH + H+ (R01221, EC 1.4.1.27). Catalysed by glycine cleavage system P protein (glycine dehydrogenase): UCYN_04750; dihydrolipoyl dehydrogenase: UCYN_04240; glycine cleavage system T protein (aminomethyltransferase): UCYN_11620; glycine cleavage system H protein: UCYN_05950.

## Reaction sequence 2 (genes listed for only part of it)
(1) L-Aspartate => 4-Phospho-L-aspartate. ATP + L-Aspartate <=> ADP + 4-Phospho-L-aspartate (R00480, EC 2.7.2.4). Catalysed by aspartate kinase: UCYN_09130.
(2) 4-Phospho-L-aspartate => L-Aspartate 4-semialdehyde. L-Aspartate 4-semialdehyde + Orthophosphate + NADP+ <=> 4-Phospho-L-aspartate + NADPH + H+ (R02291, EC 1.2.1.11). Catalysed by aspartate-semialdehyde dehydrogenase: UCYN_00340.
(3) L-Aspartate 4-semialdehyde <=> L-Homoserine. L-Homoserine + NAD+ <=> L-Aspartate 4-semialdehyde + NADH + H+ (R01773, EC 1.1.1.3). Catalysed by homoserine dehydrogenase: UCYN_03990. Alternatively: L-Homoserine + NADP+ <=> L-Aspartate 4-semialdehyde + NADPH + H+ (R01775, EC 1.1.1.3). Catalysed by homoserine dehydrogenase: UCYN_03990.
(4) L-Homoserine => O-Phospho-L-homoserine. ATP + L-Homoserine <=> ADP + O-Phospho-L-homoserine (R01771, EC 2.7.1.39). Catalysed by homoserine kinase: UCYN_09070.
(5) O-Phospho-L-homoserine => L-Threonine. Reaction R01466. No gene is listed for this step.

## Further reactions
- Glycine <=> L-Serine. 5,10-Methylenetetrahydrofolate + Glycine + H2O <=> Tetrahydrofolate + L-Serine (R00945, EC 2.1.2.1). Catalysed by glycine hydroxymethyltransferase: UCYN_00480.
- 3-Phospho-D-glycerate <=> 3-Phosphonooxypyruvate. 3-Phospho-D-glycerate + NAD+ <=> 3-Phosphonooxypyruvate + NADH + H+ (R01513, EC 1.1.1.95). Catalysed by D-3-phosphoglycerate dehydrogenase / 2-oxoglutarate reductase: UCYN_12720.
- 2-Phospho-D-glycerate <=> 3-Phospho-D-glycerate (R01518, EC 5.4.2.12). Catalysed by 2,3-bisphosphoglycerate-independent phosphoglycerate mutase: UCYN_00770.

Name of this pathway: Glycine, serine and threonine metabolism - Candidatus Atelocyanobacterium thalassa
KEGG pathway cyu00260
Class: Metabolism > Amino acid metabolism

## Modules complete in this genome
- Glycine cleavage system (M00621)
